Lipoprotein biosynthesis (signal peptide cleavage) in Edaphosphingomonas fennica

Class: Protein modification. Proteins placed by automatic annotation (unreviewed entries).

Other members. Genes: lspA (CV103_14165, A0A2T4HT75)
